MapMan bin: RNA biosynthesis > RNA polymerase II-dependent transcription > transcription co-activation > TAF module shared with SAGA/TFIId complexes > component TAF10
Species: Helianthus annuus
Database: MapMan bin assignment (PLAZA 5.0)
Identifier: 15.3.4.1.4
Parent bin: RNA biosynthesis > RNA polymerase II-dependent transcription > transcription co-activation > TAF module shared with SAGA/TFIId complexes

Genes assigned to this bin (2):
- HanXRQChr07g0195931
- HanXRQChr14g0453401
